Pathway: Fatty acid degradation - Rodentibacter abscessus
KEGG pathway rabs00071
Organism: Rodentibacter abscessus (Prokaryotes > Bacteria > other Gammaproteobacteria > Rodentibacter)
Derived from the reference map by orthology, which does not show that the pathway is active here.
Only part of this genome's gene assignments is listed here.
Class: Metabolism > Lipid metabolism

## Reactions
- 3-Oxohexanoyl-CoA <=> Butanoyl-CoA + Acetyl-CoA. Acetyl-CoA + Butanoyl-CoA <=> CoA + 3-Oxohexanoyl-CoA (R01177, EC 2.3.1.9). Catalysed by acetyl-CoA C-acetyltransferase: THUN1654_12860.
- Acetoacetyl-CoA <=> Acetyl-CoA. 2 Acetyl-CoA <=> CoA + Acetoacetyl-CoA (R00238, EC 2.3.1.9). Catalysed by acetyl-CoA C-acetyltransferase: THUN1654_12860.
- Primary alcohol <=> Aldehyde. Primary alcohol + NAD+ <=> Aldehyde + NADH + H+ (R00623, EC 1.1.1.1). Catalysed by acetaldehyde dehydrogenase / alcohol dehydrogenase: adhE (THUN1654_16770).
